One subsystem of Gut microbiome atlas model msp_0888, a genome-scale metabolic model of unclassified Muribaculaceae (metagenomic species pangenome msp_0888): 6 reactions.
The model file names no subsystems; reactions are grouped by the subsystem or pathway that their identifiers have in BiGG, VMH, KEGG or MetaCyc, so a group may be only a fragment of its pathway.

1. rxn07573, EC 1.1.1.-
   NADPH + H+ + 3-Oxostearoyl-CoA → NADP + 3-Hydroxystearoyl-CoA  (cytosol)

2. fatty-acid-CoA thioesterase (octadecanoate), EC 3.1.2.2
   H2O + strcoa → CoA + H+ + ocdca  (cytosol)

3. Oleoyl-CoA hydrolase, EC 3.1.2.2
   H2O + Oleoyl-CoA → CoA + H+ + Oleate  (cytosol)

4. Linoleoyl-CoA hydrolase, EC 3.1.2.2
   H2O + Linoleoyl-CoA → CoA + H+ + Linoleate  (cytosol)

5. rxn11713, EC 3.1.2.2
   H2O + alpha-Linolenoyl-CoA → CoA + H+ + Linolenate  (cytosol)

6. rxn11716, EC 3.1.2.2
   H2O + gamma-Linolenoyl-CoA → CoA + H+ + Gamolenic acid  (cytosol)

Subsystem: Biosynthesis of unsaturated fatty acids